Organism: Manihot esculenta
Source: PlantRegMap
Method: promoter scan with the factor's binding motif, no further support

Genes with the motif in their promoter (171):
Manes.01G050500, Manes.01G112200, Manes.01G152500, Manes.01G153800, Manes.01G158800, Manes.01G189800, Manes.01G239500, Manes.01G255800, Manes.01G256400, Manes.01G261000, Manes.01G266400, Manes.02G004800, Manes.02G023800, Manes.02G054100, Manes.02G055000, Manes.02G095400, Manes.02G099700, Manes.02G123600, Manes.02G129400, Manes.02G139800, Manes.02G166400, Manes.02G188000, Manes.02G217500, Manes.02G223300, Manes.03G018200,
Manes.03G028500, Manes.03G036000, Manes.03G050700, Manes.03G053200, Manes.03G053700, Manes.03G057900, Manes.03G077100, Manes.03G097500, Manes.03G158000, Manes.03G179300, Manes.03G182100, Manes.03G190400, Manes.03G209400, Manes.03G212200, Manes.04G015200, Manes.04G054700, Manes.04G075500, Manes.04G087900, Manes.04G101600, Manes.04G109000, Manes.04G112300, Manes.04G121600, Manes.04G155500, Manes.04G159700, Manes.05G003000,
Manes.05G004600, Manes.05G022700, Manes.05G030100, Manes.05G056000, Manes.05G056700, Manes.05G065100, Manes.05G138200, Manes.05G197700, Manes.05G199200, Manes.06G012700, Manes.06G014100, Manes.06G036700, Manes.06G051500, Manes.06G058500, Manes.06G062000, Manes.06G069500, Manes.06G145900, Manes.06G156900, Manes.06G168300, Manes.07G000400, Manes.07G019300, Manes.07G068800, Manes.07G077300, Manes.07G110700, Manes.07G114800,
Manes.07G114900, Manes.08G012100, Manes.08G042200, Manes.08G058400, Manes.08G073600, Manes.08G076300, Manes.08G091000, Manes.08G144600, Manes.08G150600, Manes.08G166700, Manes.09G045300, Manes.09G075500, Manes.09G079700, Manes.09G093900, Manes.09G148600, Manes.09G161900, Manes.10G008200, Manes.10G029300, Manes.10G044900, Manes.10G058300, Manes.10G070700, Manes.10G100100, Manes.10G120000, Manes.10G134700, Manes.10G142300,
Manes.11G014800, Manes.11G047900, Manes.11G080100, Manes.11G086200, Manes.11G125600, Manes.11G161100, Manes.12G015500, Manes.12G020700, Manes.12G031900, Manes.12G051200, Manes.12G073600, Manes.12G078300, Manes.12G122600, Manes.12G126000, Manes.12G149600, Manes.13G014100, Manes.13G037500, Manes.13G054700, Manes.13G080100, Manes.14G009600, Manes.14G027100, Manes.14G032600, Manes.14G061100, Manes.14G084300, Manes.14G099700,
Manes.14G108600, Manes.14G110100, Manes.14G112000, Manes.14G112800, Manes.14G118200, Manes.14G131100, Manes.15G028700, Manes.15G033100, Manes.15G036800, Manes.15G037200, Manes.15G040400, Manes.15G095700, Manes.15G099900, Manes.15G101100, Manes.15G133200, Manes.15G135900, Manes.15G147200, Manes.15G170700, Manes.16G013100, Manes.16G016200, Manes.16G016300, Manes.16G075200, Manes.16G091000, Manes.16G095700, Manes.16G121300,
Manes.17G019800, Manes.17G035400, Manes.17G046000, Manes.17G079900, Manes.17G082400, Manes.17G087300, Manes.17G124500, Manes.18G023000, Manes.18G045800, Manes.18G063900, Manes.18G092500, Manes.18G102700, Manes.18G123500, Manes.18G142900, Manes.S002000, Manes.S013400, Manes.S027300, Manes.S029800, Manes.S052900, Manes.S074700, Manes.S094200

Regulon: Manes.14G127500 targets
